MapMan bin: Multi-process regulation > Rop-GTPase regulatory system > guanine nucleotide dissociation inhibitor (RopGDI)
Species: Aquilegia oxysepala
Database: MapMan bin assignment (PLAZA 5.0)
Identifier: 27.4.4
Parent bin: Multi-process regulation > Rop-GTPase regulatory system

Genes assigned to this bin (2):
- Aqoxy2G03711
- Aqoxy1G02952
